Ligand: IZUMO1
Organism: Callithrix jacchus

Receptors in cell-cell communication lists:
1. IZUMO1R: listed by ConnectomeDB2025; inferred from the human pair; PMID 27309808, 30517645